# Cellular respiration > oxidative phosphorylation > ATP synthase complex > membrane MF0 subcomplex > subunit d

Organism: Carica papaya
Source: MapMan bin assignment (PLAZA 5.0)

Genes assigned to this bin (1):
- Cpa.g.sc60.52

Identifier: 2.4.6.1.4
Parent bin: Cellular respiration > oxidative phosphorylation > ATP synthase complex > membrane MF0 subcomplex
